Pathway: Acarbose and validamycin biosynthesis - Aulosira laxa
KEGG pathway alax00525
Organism: Aulosira laxa (Prokaryotes > Bacteria > Cyanobacteriota > Aulosira)
Derived from the reference map by orthology, which does not show that the pathway is active here.
Class: Metabolism > Biosynthesis of other secondary metabolites

Reactions:
- D-Glucose 1-phosphate => dTDP-glucose. dTTP + D-Glucose 1-phosphate <=> Diphosphate + dTDP-glucose (R02328, EC 2.7.7.24). Catalysed by glucose-1-phosphate thymidylyltransferase: rfbA (NIES50_20180).
- dTDP-glucose => dTDP-4-oxo-6-deoxy-D-glucose. dTDP-glucose <=> dTDP-4-oxo-6-deoxy-D-glucose + H2O (R06513, EC 4.2.1.46). Catalysed by dTDP-glucose 4,6-dehydratase: NIES50_20190.

Compounds on the reference map, across all species:
D-Glucose 1-phosphate; dTDP-glucose; dTDP-4-amino-4,6-dideoxy-D-glucose; Acarbose; dTDP-4-oxo-6-deoxy-D-glucose; Validamycin A; 2-epi-5-epi-Valiolone; 2-epi-5-epi-Valiolone 7-phosphate; 5-epi-Valiolone 7-phosphate; 5-epi-Valiolone; 2-Keto-5-epi-valiolone; Valienone; Valienone 7-phosphate; Salbostatin; Cetoniacytone A; Validoxylamine A; alpha-D-Sedoheptulopyranose 7-phosphate; Acarbose 7IV-phosphate; 5-epi-Valiolol 7-phosphate; 1-epi-Valienol 7-phosphate; 1,7-Diphospho-1-epi-valienol; NDP-1-epi-valienol 7-phosphate; dTDP-acarviose-7-phosphate; 1-epi-Valienol 1-phosphate; NDP-1-epi-valienol; Salbostatin 6'-phosphate; Validamine 7-phosphate; Validone 7-phosphate; Validoxylamine A 7'-phosphate; 2-Amino-5-epi-valiolone; 2-Aminovalienone; Cetoniacytone B; Validamycin B; Valienol 1-phosphate; GDP-valienol; Valienol 7-phosphate

Related pathways:
- Pentose phosphate pathway; Amino sugar and nucleotide sugar metabolism
